EMBL GEMs Haloactinobacterium album DSM 21368: Carbohydrates and related molecules
Organism: Haloactinobacterium album DSM 21368
12 reactions and 6 genes.
The model file names no subsystems; reactions are grouped by the subsystem or pathway that their identifiers have in BiGG, VMH, KEGG or MetaCyc, so a group may be only a fragment of its pathway.

- H2O + Nicotinamide adenine dinucleotide + Propanal -> 2 H+ + Nicotinamide adenine dinucleotide - reduced + Propionate (n-C3:0) in the cytosol. Aldehyde dehydrogenase  propanal  NAD, encoded by WP_089771487.1.
- H2O + Nicotinamide adenine dinucleotide + Aminoacetaldehyde -> Glycine + H+ + Nicotinamide adenine dinucleotide - reduced in the cytosol. Aldehyde dehydrogenase  aminoacetaldehyde  NAD, encoded by WP_089771487.1.
- H2O + Nicotinamide adenine dinucleotide + Hexanal -> 2 H+ + Hexanoate (n-C6:0) + Nicotinamide adenine dinucleotide - reduced in the cytosol. Aldehyde dehydrogenase  hexanal  NAD (EC 1.2.1.3, 1.2.1.36, 1.2.1.48), encoded by WP_089771487.1.
- L-Arabinose + H+ + Nicotinamide adenine dinucleotide phosphate - reduced <-> Nicotinamide adenine dinucleotide phosphate + L Arabinitol in the cytosol. Arabinose reductase (EC 1.1.1.2, 1.1.1.21), encoded by WP_089773778.1.
- H2O + Cellobiose -> 2 D-Glucose in the extracellular space. Beta glucosidase  cellobiose (EC 3.2.1.21, 3.2.1.74), encoded by WP_089771184.1.
- H2O + Alpha Methyl D glucoside -> D-Glucose + Methanol in the extracellular space. Beta glucosidase  methyl alpha D glucoside (EC 3.2.1.21), encoded by WP_089771184.1.
- H2O + Beta Methylglucoside -> D-Glucose + Methanol in the extracellular space. Beta glucosidase (EC 3.2.1.21), encoded by WP_089771184.1.
- H2O + Formamide -> Formate + Ammonium in the cytosol. FORAMD (EC 3.5.1.49), no gene assigned.
- ATP + 2-Inosose -> ADP + Dihydroxyacetone phosphate + 2 H+ + Malonate semialdehyde in the cytosol. Inositol catabolic reactions  lumped, no gene assigned.
- 3 H2O + Alpha L Arabinan -> 3 L-Arabinose in the extracellular space. Alpha N arabinofuranosidase, encoded by WP_089772164.1 or WP_089772816.1.
- Beta D glucose 6 phosphate <-> Beta D Glucose 1 phosphate in the cytosol. B phosphoglucomutase (EC 5.4.2.6), no gene assigned.
- H+ + L-tartrate -> CO2 + (R)-Glycerate in the cytosol. Tartrate decarboxylase (EC 4.1.1.73), encoded by WP_089772791.1.

Genes: WP_089771487.1, WP_089773778.1, WP_089771184.1, WP_089772164.1, WP_089772816.1, WP_089772791.1